Organism: Enterovibrio norvegicus FF-454. Proteins placed by automatic annotation (unreviewed entries).

Sub-pathway: sn-glycerol 3-phosphate from glycerol
Step 1 of 1: glycerol kinase (EC 2.7.1.30). Genes: glpK (A1OK_00460, A0A1E5CFY7)
  glycerol + ATP = sn-glycerol 3-phosphate + ADP + H(+) [RHEA:21644]

Pathway: glycerol degradation via glycerol kinase pathway (polyol metabolism) in Enterovibrio norvegicus FF-454.
